Organism: Danio rerio

Inferred computationally, by protein orthology, from the curated human pathway; names of forms and residue numbers follow that pathway's proteins.

Steps in order:

Step 1: arginine + glycine => ornithine + guanidoacetate
Reaction: Gly + L-Arg => GAA + L-Orn
Takes place in: mitochondrial intermembrane space
Catalysed by: GATM dimer, glycine amidinotransferase activity (EC 2.1.4.1)
Where:
  Gly = glycine zwitterion
  L-Arg = L-argininium(1+)
  GAA = guanidinoacetic acid zwitterion
  L-Orn = L-ornithinium(1+)
  GATM dimer = complex of 2 GATM
Evidence (PubMed): 9218780, 9148748, 11555793
Followed by: step 2

Step 2: guanidinoacetate + S-adenosylmethionine => creatine + S-adenosylhomocysteine
Reaction: SAM + GAA => CRET + SAH + H+
Takes place in: cytosol
Catalysed by: GAMT, methyltransferase activity (EC 2.1.1)
Where:
  SAM = S-adenosyl-L-methionine zwitterion
  CRET = creatine zwitterion
  SAH = S-adenosyl-L-homocysteine zwitterion
Evidence (PubMed): 8651275
Followed by: step 4, step 3

Step 3: creatine + ATP => N-phosphocreatine + ADP + H(+)
Reaction: CRET + ATP => H+ + Pcr + ADP
Takes place in: cytosol
Catalysed by: CKB, CKM, creatine kinase activity (EC 2.7.3.2)
Where:
  Pcr = N-phosphocreatinate(2-)
  CKB, CKM = any of creatine kinase BB dimer, creatine kinase BM dimer, creatine kinase MM dimer
  creatine kinase BB dimer = complex of 2 CKB (ckbb)
  creatine kinase BM dimer = complex of CKB (ckbb), CKM (ckma)
  creatine kinase MM dimer = complex of 2 CKM (ckma)
Evidence (PubMed): 16981706

Step 4: creatine + ATP => N-phosphocreatine + ADP + H(+)
Reaction: CRET + ATP => H+ + Pcr + ADP
Takes place in: cytosol
Catalysed by: CK octamers [mitochondrial inner membrane], creatine kinase activity (EC 2.7.3.2)
Where:
  CK octamers = any of creatine kinase, sarcomeric, octamer, creatine kinase, ubiquitous, octamer
  creatine kinase, sarcomeric, octamer = complex of 8 CKMT2 (ckmt2a)
  creatine kinase, ubiquitous, octamer = complex of 8 CKMT1A
Evidence (PubMed): 2324105, 2914937, 15044463, 9722522

Participating genes (6): ckbb, ckma, ckmt1, ckmt2a, gamt, gatm

Pathway: Creatine metabolism
Reactome R-DRE-71288; GO: creatine metabolic process (GO:0006600)

Parent pathway: Amino acid and derivative metabolism

Evidence (PubMed): 9706223, 10893433